Hormone signaling, transport, and metabolism

Organism: Galdieria sulphuraria
Source: Plant Reactome R-GSU-2744341

Inferred computationally, by protein orthology, from the curated rice pathway; names of forms and residue numbers follow that pathway's proteins.

Part of: Metabolism and regulation
Sub-pathways:
- IAA biosynthesis I
- Brassinosteroid biosynthesis II
- Cytokinins-O-glucoside biosynthesis
- Gibberellin biosynthesis I (non C-3, non C-13 hydroxylation)
- Gibberellin biosynthesis II (early C-3 hydroxylation)
- Gibberellin biosynthesis III (early C-13 hydroxylation)
- Ethylene biosynthesis and signaling
- Salicylic acid signaling
- Auxin signalling

Participating genes (sub-pathways included) (11): Gasu_03710, Gasu_03900, Gasu_25940, Gasu_30110, Gasu_36870, Gasu_42740, Gasu_47890, Gasu_49900, Gasu_57820, Gasu_62290, Gasu_64640